A KEGG organism pathway
Organism: Desulfosporosinus orientis (Prokaryotes > Bacteria > Clostridia > Desulfosporosinus)
The steps and any description are KEGG's general ones. This genome's genes are matched to them by orthology.

[Reactions]
2-Hydroxy-2,4-pentadienoate => 4-Hydroxy-2-oxopentanoate. 2-Hydroxy-2,4-pentadienoate + H2O <=> 4-Hydroxy-2-oxopentanoate (R02601, EC 4.2.1.80). Catalysed by 2-keto-4-pentenoate hydratase: Desor_0611.
4-Hydroxy-2-oxopentanoate => Pyruvate + Acetaldehyde. Acetaldehyde + Pyruvate <=> 4-Hydroxy-2-oxopentanoate (R00750, EC 4.1.3.39). Catalysed by 4-hydroxy 2-oxovalerate aldolase: Desor_5186, Desor_0613.
Acetaldehyde => Acetyl-CoA. Acetaldehyde + CoA + NAD+ <=> Acetyl-CoA + NADH + H+ (R00228, EC 1.2.1.10). Catalysed by acetaldehyde dehydrogenase: Desor_0612.
2-Hydroxymuconate <=> gamma-Oxalocrotonate (R03966, EC 5.3.2.6). Catalysed by 4-oxalocrotonate tautomerase: Desor_0512, Desor_3415.

Name of this pathway: Dioxin degradation - Desulfosporosinus orientis
KEGG pathway dor00621
Class: Metabolism > Xenobiotics biodegradation and metabolism
